A KEGG organism pathway
Organism: Varanus komodoensis (Komodo dragon) (Eukaryotes > Animals > Reptiles > Squamata)
Derived from the reference map by orthology, which does not show that the pathway is active here.

Reactions
UDP-alpha-D-galactose + Procollagen 5-hydroxy-L-lysine <=> UDP + 5-(D-Galactosyloxy)-L-lysine-procollagen (R03380, EC 2.4.1.50). Catalysed by collagen beta-1,O-galactosyltransferase: COLGALT1 (123023997), COLGALT2 (123027950); lysyl hydroxylase/galactosyltransferase/glucosyltransferase: PLOD3 (123018930).
UDP-glucose + 5-(D-Galactosyloxy)-L-lysine-procollagen <=> UDP + 1,2-D-Glucosyl-5-D-(galactosyloxy)-L-lysine-procollagen (R04491, EC 2.4.1.66). Catalysed by lysyl hydroxylase/galactosyltransferase/glucosyltransferase: PLOD3.
UDP-N-acetyl-D-galactosamine + [Protein]-L-serine <=> UDP + Tn antigen (R05907, EC 2.4.1.41). Catalysed by polypeptide N-acetylgalactosaminyltransferase: GALNT13 (123017032), GALNT3 (123017037), GALNT8 (123017107), GALNT5 (123017139), 123017891, GALNT2 (123018496), GALNT11 (123020650), GALNT18 (123021104), GALNT17 (123023538), GALNT7 (123023705), GALNTL6 (123023793), GALNT16 (123026309), GALNT14 (123026914), GALNT9 (123028669), GALNT12 (123029639), GALNT6 (123029916), GALNT15 (123033867), GALNT10 (123033955), GALNT1 (123034776).
UDP-D-galactose + Tn antigen <=> UDP + Thomsen-Friedenreich antigen (R05908, EC 2.4.1.122). Catalysed by glycoprotein-N-acetylgalactosamine 3-beta-galactosyltransferase: C1GALT1 (123022727), 123029802; C1GALT1-specific chaperone 1: C1GALT1C1 (123021945).
Dolichyl phosphate D-mannose + [Protein]-L-serine <=> Dolichyl phosphate + G13027 (R07620, EC 2.4.1.109). Catalysed by dolichyl-phosphate-mannose-protein mannosyltransferase: POMT2 (123026630), POMT1 (123028268).
UDP-D-xylose + G13051 <=> UDP + G03532 (R09290, EC 2.4.2.42). Catalysed by UDP-D-xylose:beta-D-glucoside alpha-1,3-D-xylosyltransferase: GXYLT1 (123019884), GXYLT2 (123034583).
GDP-L-fucose + [Protein]-L-serine <=> GDP + G13052 (R09295, EC 2.4.1.221). Catalysed by peptide-O-fucosyltransferase: POFUT2 (123024374), POFUT1 (123036410).
UDP-N-acetyl-D-glucosamine + G13052 <=> UDP + G13053 (R09296, EC 2.4.1.222). Catalysed by fringe: RFNG (123018127), LFNG (123025021), MFNG (123028880).
CMP-N-acetylneuraminate + G13054 <=> CMP + G05914 (R09297, EC 2.4.3.6). Catalysed by N-acetyllactosaminide alpha-2,3-sialyltransferase (sialyltransferase 6): ST3GAL3 (123029539).
CMP-N-acetylneuraminate + G13054 <=> CMP + G10982 (R09298, EC 2.4.3.1). Catalysed by beta-galactoside alpha-2,6-sialyltransferase (sialyltransferase 1): ST6GAL1 (123024715); beta-galactoside alpha-2,6-sialyltransferase (sialyltransferase 2): ST6GAL2 (123022793).
UDP-D-galactose + G13053 <=> UDP + G13054 (R09299, EC 2.4.1.-). Catalysed by beta-1,4-galactosyltransferase 1: B4GALT1 (123017487); beta-1,4-galactosyltransferase 2: B4GALT2 (123029475); beta-1,4-galactosyltransferase 3: 123025816, 123029122, B4GALT3 (123032582).
UDP-N-acetyl-D-glucosamine + [Protein]-L-serine <=> UDP + G12573 (R09304, EC 2.4.1.255). Catalysed by protein O-GlcNAc transferase: OGT (123034944); EGF domain-specific O-GlcNAc transferase: EOGT (123034561).
UDP-D-glucose + [Protein]-L-serine <=> UDP + G13051 (R09315, EC 2.4.1.376). Catalysed by EGF-domain serine glucosyl/xylosyltransferase: POGLUT1 (123029452).
UDP-D-glucose + G13052 <=> UDP + G10981 (R09316, EC 2.4.1.-). Catalysed by UDP-glucose:O-linked fucose beta-1,3-glucosyltransferase: B3GLCT (123029060).
UDP-D-xylose + G03532 <=> UDP + G10913 (R12637, EC 2.4.2.62). Catalysed by xylosyl alpha-1,3-xylosyltransferase: XXYLT1 (123018782).

The pathway described above: Other types of O-glycan biosynthesis - Varanus komodoensis (Komodo dragon)
KEGG pathway vko00514
Class: Metabolism > Glycan biosynthesis and metabolism

O-linked glycosylation is the attachment of monosaccharides to the hydroxyl groups of amino acids, mostly serine and threonine, and is found in eukaryotes, archaea and bacteria. O-glycans exhibit diverse types of modifications where the innermost monosaccharide is N-acetylgalactosamine (map00512), mannose in mammals (map00515), and others (this map) including N-acetylglucosamine, fucose, glucose, galactose, mannose in yeast and arabinose in plants.
